Proteasome - Bathycoccus prasinos
KEGG pathway bpg03050
Organism: Bathycoccus prasinos (Eukaryotes > Plants > Green algae > Mamiellophyceae)
Derived from the reference map by orthology, which does not show that the pathway is active here.
Class: Genetic Information Processing > Folding, sorting and degradation

[Genes]
  Bathy01g00310: hypothetical protein [K03033]
  Bathy08g00180: 26S proteasome non-ATPase regulatory subunit 9 [K06693]
  Bathy07g04300: 26S proteasome non-ATPase regulatory subunit 12 [K03035]
  Bathy03g01750: hypothetical protein [K03036]
  Bathy10g02390: 26S proteasome non-ATPase regulatory subunit 6 [K03037]
  Bathy05g04270: hypothetical protein [K03038]
  Bathy12g03560: hypothetical protein [K03039]
  Bathy02g05130: hypothetical protein [K03030]
  Bathy10g04090: 26S proteasome non-ATPase regulatory subunit 8 [K03031]
  Bathy14g01290: hypothetical protein [K03029]
  Bathy10g03410: hypothetical protein [K03028]
  Bathy07g03940: hypothetical protein [K03032]
  Bathy13g01070: hypothetical protein [K06691]
  Bathy01g02890: 26S protease regulatory subunit 7 [K03061]
  Bathy09g03030: 26S protease regulatory subunit 4 [K03062]
  Bathy14g00690: 26S protease regulatory subunit 8 [K03066]
  Bathy09g03510: 26S protease regulatory subunit S10B [K03064]
  Bathy05g04440: 26S protease regulatory subunit 6A [K03065]
  Bathy10g02240: 26S protease regulatory subunit 6B [K03063]
  Bathy09g04250: hypothetical protein [K06699]
  Bathy05g00130: hypothetical protein [K02730; EC 3.4.25.1]
  Bathy05g00190: Proteasome subunit alpha type-2 [K02726; EC 3.4.25.1]
  Bathy14g01920: proteasome subunit alpha type-4 [K02728; EC 3.4.25.1]
  Bathy01g02810: Proteasome subunit alpha type-7 [K02731; EC 3.4.25.1]
  Bathy11g01100: hypothetical protein [K02729; EC 3.4.25.1]
  Bathy14g03370: Proteasome subunit alpha type-1 [K02725; EC 3.4.25.1]
  Bathy11g03390: hypothetical protein [K02727; EC 3.4.25.1]
  Bathy04g04750: hypothetical protein [K02738; EC 3.4.25.1]
  Bathy08g01670: hypothetical protein [K02738; EC 3.4.25.1]
  Bathy14g02450: hypothetical protein [K02739; EC 3.4.25.1]
  Bathy15g01350: hypothetical protein [K02735; EC 3.4.25.1]
  Bathy16g01890: hypothetical protein [K02734; EC 3.4.25.1]
  Bathy02g02770: hypothetical protein [K02737; EC 3.4.25.1]
  Bathy01g05850: hypothetical protein [K02732; EC 3.4.25.1]
  Bathy03g03740: hypothetical protein [K02736; EC 3.4.25.1]
  Bathy05g02830: hypothetical protein [K11599]
